MapMan bin: Vesicle trafficking > endocytic trafficking > ESCRT-mediated sorting > ESCRT-II complex > component VPS36
Species: Aegilops tauschii
Database: MapMan bin assignment (PLAZA 5.0)
Identifier: 22.4.1.2.3
Parent bin: Vesicle trafficking > endocytic trafficking > ESCRT-mediated sorting > ESCRT-II complex

Genes assigned to this bin (1):
- AET3Gv20763700
